Glycerophospholipid metabolism - Aquibium oceanicum
KEGG pathway meso00564
Organism: Aquibium oceanicum (Prokaryotes > Bacteria > Alphaproteobacteria > Aquibium)
The steps and any description are KEGG's general ones. This genome's genes are matched to them by orthology.
Class: Metabolism > Lipid metabolism

Phosphatidylcholine (PC) biosynthesis, PE => PC (module M00091, complete in this genome):
Step 1: Phosphatidylethanolamine => Phosphatidyl-N-methylethanolamine. S-Adenosyl-L-methionine + Phosphatidylethanolamine <=> S-Adenosyl-L-homocysteine + Phosphatidyl-N-methylethanolamine (R02056, EC 2.1.1.17). Catalysed by phosphatidylethanolamine/phosphatidyl-N-methylethanolamine N-methyltransferase: BSQ44_02165, BSQ44_26200.
Step 2: Phosphatidyl-N-methylethanolamine => Phosphatidyl-N-dimethylethanolamine. S-Adenosyl-L-methionine + Phosphatidyl-N-methylethanolamine <=> S-Adenosyl-L-homocysteine + Phosphatidyl-N-dimethylethanolamine (R03424, EC 2.1.1.71). Catalysed by phosphatidylethanolamine/phosphatidyl-N-methylethanolamine N-methyltransferase: BSQ44_02165, BSQ44_26200.
Step 3: Phosphatidyl-N-dimethylethanolamine => Phosphatidylcholine. S-Adenosyl-L-methionine + Phosphatidyl-N-dimethylethanolamine <=> S-Adenosyl-L-homocysteine + Phosphatidylcholine (R01320, EC 2.1.1.71). Catalysed by phosphatidylethanolamine/phosphatidyl-N-methylethanolamine N-methyltransferase: BSQ44_02165, BSQ44_26200.

Phosphatidylethanolamine (PE) biosynthesis, PA => PS => PE (module M00093, complete in this genome):
Step 1: Phosphatidate => CDP-diacylglycerol. CTP + Phosphatidate <=> Diphosphate + CDP-diacylglycerol (R01799, EC 2.7.7.41). Catalysed by phosphatidate cytidylyltransferase: BSQ44_06060, BSQ44_14755.
Step 2: CDP-diacylglycerol => Phosphatidylserine. CDP-diacylglycerol + L-Serine <=> CMP + Phosphatidylserine (R01800, EC 2.7.8.8). Catalysed by CDP-diacylglycerol---serine O-phosphatidyltransferase: BSQ44_10490.
Step 3: Phosphatidylserine => Phosphatidylethanolamine. Phosphatidylserine <=> Phosphatidylethanolamine + CO2 (R02055, EC 4.1.1.65). Catalysed by phosphatidylserine decarboxylase: BSQ44_10485.

Further reactions:
  Phosphatidylcholine => Phosphatidate. Phosphatidylcholine + H2O <=> Phosphatidate + Choline (R01310, EC 3.1.4.4). Catalysed by phospholipase D1/2: BSQ44_02715.
  1,2-Diacyl-sn-glycerol => Diacylglycerylhomoserine. 1,2-Diacyl-sn-glycerol + S-Adenosyl-L-methionine <=> Diacylglycerylhomoserine + 5'-Methylthioadenosine (R09072). Catalysed by S-adenosylmethionine-diacylglycerol 3-amino-3-carboxypropyl transferase: BSQ44_16535.
  Diacylglycerylhomoserine => Diacylglyceryl-N,N,N-trimethylhomoserine. Diacylglycerylhomoserine + 3 S-Adenosyl-L-methionine <=> Diacylglyceryl-N,N,N-trimethylhomoserine + 3 S-Adenosyl-L-homocysteine (R09073). Catalysed by S-adenosylmethionine-diacylgycerolhomoserine-N-methlytransferase: BSQ44_16540.
  sn-Glycero-3-phosphocholine => sn-Glycerol 3-phosphate + Choline. sn-Glycero-3-phosphocholine + H2O <=> Choline + sn-Glycerol 3-phosphate (R01030, EC 3.1.4.46). Catalysed by glycerophosphoryl diester phosphodiesterase: BSQ44_15010.
  sn-Glycerol 3-phosphate <=> Glycerone phosphate. sn-Glycerol 3-phosphate + NAD+ <=> Glycerone phosphate + NADH + H+ (R00842, EC 1.1.1.94). Catalysed by glycerol-3-phosphate dehydrogenase (NAD(P)+): BSQ44_00825.
  1-Acyl-sn-glycerol 3-phosphate => Phosphatidate. Phosphatidate + CoA <=> 1-Acyl-sn-glycerol 3-phosphate + Acyl-CoA (R02241, EC 2.3.1.51). Catalysed by 1-acyl-sn-glycerol-3-phosphate acyltransferase: BSQ44_23160.
  sn-Glycerol 3-phosphate <=> Glycerone phosphate. sn-Glycerol 3-phosphate + NADP+ <=> Glycerone phosphate + NADPH + H+ (R00844, EC 1.1.1.94). Catalysed by glycerol-3-phosphate dehydrogenase (NAD(P)+): BSQ44_00825.
  sn-Glycerol 3-phosphate <=> Glycerone phosphate. sn-Glycerol 3-phosphate + FAD <=> Glycerone phosphate + FADH2 (R00848, EC 1.1.5.3). Catalysed by glycerol-3-phosphate dehydrogenase: BSQ44_13110, BSQ44_07910.
  sn-Glycerol 3-phosphate => 1-Acyl-sn-glycerol 3-phosphate. Acyl phosphate + sn-Glycerol 3-phosphate <=> 1-Acyl-sn-glycerol 3-phosphate + Orthophosphate (R12241, EC 2.3.1.275). Catalysed by acyl phosphate:glycerol-3-phosphate acyltransferase: BSQ44_13160.
  Phosphatidylethanolamine => Phosphatidate. Phosphatidylethanolamine + H2O <=> Ethanolamine + Phosphatidate (R02051, EC 3.1.4.4). Catalysed by phospholipase D1/2: BSQ44_02715.
  sn-Glycero-3-phosphoethanolamine => Ethanolamine + sn-Glycerol 3-phosphate. sn-Glycero-3-phosphoethanolamine + H2O <=> Ethanolamine + sn-Glycerol 3-phosphate (R01470, EC 3.1.4.46). Catalysed by glycerophosphoryl diester phosphodiesterase: BSQ44_15010.
  CDP-diacylglycerol + Phosphatidylglycerol => Cardiolipin. Phosphatidylglycerol + CDP-diacylglycerol <=> Cardiolipin + CMP (R02030, EC 2.7.8.41). Catalysed by cardiolipin synthase (CMP-forming): BSQ44_10770, BSQ44_10825.
  CDP-diacylglycerol => Phosphatidylcholine. CDP-diacylglycerol + Choline <=> CMP + Phosphatidylcholine (R05794, EC 2.7.8.24). Catalysed by phosphatidylcholine synthase: BSQ44_14015.

Other genes on the map:
  BSQ44_21855: lysophospholipase [K01048; EC 3.1.1.5]

Compounds on the reference map, across all species:
Acyl-CoA; L-Serine; Acetaldehyde; sn-Glycerol 3-phosphate; Glycerone phosphate; Choline; Phosphatidylcholine; Ethanolamine; CDP-diacylglycerol; CDP-choline; Phosphatidylglycerol; Ethanolamine phosphate; Phosphatidylethanolamine; Phosphatidate; CDP-glycerol; CDP-ethanolamine; Choline phosphate; sn-Glycerol 1-phosphate; 1,2-Diacyl-sn-glycerol; sn-Glycero-3-phosphocholine; 1-Acyl-sn-glycerol 3-phosphate; 1-Phosphatidyl-D-myo-inositol; N-Methylethanolamine phosphate; sn-Glycero-3-phosphoethanolamine; Phosphatidyl-N-methylethanolamine; Acetylcholine; Phosphatidylserine; Acylglycerone phosphate; 1-Acylglycerophosphoinositol; L-Serine-phosphoethanolamine; Phosphatidylglycerophosphate; 2-Acyl-sn-glycerol 3-phosphate; 1-Acyl-sn-glycero-3-phosphocholine; 2-Acyl-sn-glycero-3-phosphocholine; Phosphatidyl-N-dimethylethanolamine; 1-Acyl-sn-glycero-3-phosphoethanolamine; 3-(O-Geranylgeranyl)-sn-glycerol 1-phosphate; 2,3-Bis-(O-geranylgeranyl)-sn-glycerol 1-phosphate; 2-Acyl-sn-glycero-3-phosphoethanolamine; 2-Acyl-sn-glycero-3-phosphoserine; Aminoacyl-phosphatidylglycerol; Cardiolipin; Triethanolamine; Diethanolamine; Phosphodimethylethanolamine; CDP-2,3-bis-(O-geranylgeranyl)-sn-glycerol; 1-Acyl-sn-glycero-3-phosphoserine; 1-Acyl-sn-glycero-3-phosphoglycerol; Monolysocardiolipin; Diacylglycerylhomoserine; Diacylglyceryl-N,N,N-trimethylhomoserine; 2,3-Bis-(O-geranylgeranyl)-sn-glycero-1-phospho-L-serine; 2,3-Bis-(O-phytanyl)-sn-glycerol 1-phosphate; Heptaprenylglyceryl phosphate; Heptaprenylglycerol; Diacetylheptaprenylglycerol

Modules complete in this genome:
  Phosphatidylcholine (PC) biosynthesis, PE => PC (M00091)
  Phosphatidylethanolamine (PE) biosynthesis, PA => PS => PE (M00093)

Related pathways:
  Glycolysis / Gluconeogenesis; Glycine, serine and threonine metabolism; Glycerolipid metabolism; Inositol phosphate metabolism; Pyruvate metabolism
